Pathway: Quorum sensing - Kordiimonas sp. SCSIO 12610
KEGG pathway koz02024
Organism: Kordiimonas sp. SCSIO 12610 (Prokaryotes > Bacteria > Alphaproteobacteria > Kordiimonas)
Projected from a reference pathway through KEGG orthologs, so not all of it need apply to this organism.
Only part of this genome's gene assignments is listed here.
Class: Cellular Processes > Cellular community - prokaryotes

Quorum sensing (QS) is a regulatory system that allows bacteria to share information about cell density and adjust gene expression accordingly. All QS bacteria produce and release chemical signal molecules called autoinducers (AIs) that increase in concentration as a function of cell density. The most commonly studied AIs belong to one of the following three categories: acylated homoserine lactones, also referred to as AI-1, used by Gram-negative bacteria; peptide signals, used by Gram-positive bacteria; and AI-2, used by both Gram-negative and Gram-positive bacteria. QS can be divided into at least 4 steps: production of AIs by the bacterial cell; release of AIs, either actively or passively, into the surrounding environment; recognition of AIs by specific receptors; and leading to changes in gene regulation once they exceed a threshold concentration. The processes controlled by QS include virulence, competence, conjugation, antibiotic production, motility, sporulation, and biofilm formation.

Genes
ribA (KFF44_00740): GTP cyclohydrolase II [K01497; EC 3.5.4.25]
trpE (KFF44_09300): anthranilate synthase component I [K01657; EC 4.1.3.27]
KFF44_07805: long-chain fatty acid--CoA ligase [K01897; EC 6.2.1.3]
secA (KFF44_02240): preprotein translocase subunit SecA [K03070; EC 7.4.2.8]
secB (KFF44_00695): preprotein translocase subunit SecB [K03071]
secE (KFF44_10970): preprotein translocase subunit SecE [K03073]
secG (KFF44_09285): preprotein translocase subunit SecG [K03075]
secY (KFF44_10805): preprotein translocase subunit SecY [K03076]
ffh (KFF44_14795): signal recognition particle subunit SRP54 [K03106; EC 3.6.5.4]
yajC (KFF44_10360): preprotein translocase subunit YajC [K03210]
yidC (KFF44_00300): YidC/Oxa1 family membrane protein insertase [K03217]
hfq (KFF44_09160): host factor-I protein [K03666]
cqsA (KFF44_11670): CAI-1 autoinducer synthase [K10915; EC 2.3.-.-]
ribD (KFF44_09800): diaminohydroxyphosphoribosylaminopyrimidine deaminase / 5-amino-6-(5-phosphoribosylamino)uracil reductase [K11752; EC 3.5.4.26, 1.1.1.193]
